EMBL GEMs Streptococcus caballi DSM 19004: Transport, Inner Membrane
Organism: Streptococcus caballi DSM 19004
54 reactions and 15 genes.
The model file names no subsystems; reactions are grouped by the subsystem or pathway that their identifiers have in BiGG, VMH, KEGG or MetaCyc, so a group may be only a fragment of its pathway.

1. 1,2 diacylglycerol transport via flipping (periplasm to cytoplasm, n-C12:0) (12DGR120tipp)
   1,2-Diacyl-sn-glycerol (didodecanoyl, n-C12:0) [periplasm] -> 1,2-Diacyl-sn-glycerol (didodecanoyl, n-C12:0) [cytosol]

2. 1,2 diacylglycerol transport via flipping (periplasm to cytoplasm, n-C14:0) (12DGR140tipp)
   1,2-Diacyl-sn-glycerol (ditetradecanoyl, n-C14:0) [periplasm] -> 1,2-Diacyl-sn-glycerol (ditetradecanoyl, n-C14:0) [cytosol]

3. 1,2 diacylglycerol transport via flipping (periplasm to cytoplasm, n-C18:0) (12DGR180tipp)
   1,2-Diacyl-sn-glycerol (dioctadecanoyl, n-C18:0) [periplasm] -> 1,2-Diacyl-sn-glycerol (dioctadecanoyl, n-C18:0) [cytosol]

4. 1,2 diacylglycerol transport via flipping (periplasm to cytoplasm, n-C18:1) (12DGR181tipp)
   1,2-Diacyl-sn-glycerol (dioctadec-11-enoyl, n-C18:1) [periplasm] -> 1,2-Diacyl-sn-glycerol (dioctadec-11-enoyl, n-C18:1) [cytosol]

5. 1,4-alpha-D-glucan transport via ABC system (periplasm) (14GLUCANabcpp)
   ATP [cytosol] + H2O [cytosol] + 1,4-alpha-D-glucan [periplasm] -> 1,4-alpha-D-glucan [cytosol] + ADP [cytosol] + H+ [cytosol] + Phosphate [cytosol]

6. 2-Acyl-sn-glycero-3-phosphatidate (n-C16:0) transporter via facilitated diffusion (periplasm) (2AGPA160tipp)
   2-hexadecanoyl-sn-glycerol 3-phosphate [periplasm] -> 2-hexadecanoyl-sn-glycerol 3-phosphate [cytosol]

7. 2-Acyl-sn-glycero-3-phosphoethanolamine (n-C12:0) transporter via facilitated diffusion (periplasm) (2AGPE120tipp)
   2-Acyl-sn-glycero-3-phosphoethanolamine (n-C12:0) [periplasm] -> 2-Acyl-sn-glycero-3-phosphoethanolamine (n-C12:0) [cytosol]

8. 2-Acyl-sn-glycero-3-phosphoethanolamine (n-C14:0) transporter via facilitated diffusion (periplasm) (2AGPE140tipp)
   2-Acyl-sn-glycero-3-phosphoethanolamine (n-C14:0) [periplasm] -> 2-Acyl-sn-glycero-3-phosphoethanolamine (n-C14:0) [cytosol]

9. 2-Acyl-sn-glycero-3-phosphoethanolamine (n-C16:0) transporter via facilitated diffusion (periplasm) (2AGPE160tipp)
   2-Acyl-sn-glycero-3-phosphoethanolamine (n-C16:0) [periplasm] -> 2-Acyl-sn-glycero-3-phosphoethanolamine (n-C16:0) [cytosol]

10. 2-Acyl-sn-glycero-3-phosphoethanolamine (n-C18:0) transporter via facilitated diffusion (periplasm) (2AGPE180tipp)
   2-Acyl-sn-glycero-3-phosphoethanolamine (n-C18:0) [periplasm] -> 2-Acyl-sn-glycero-3-phosphoethanolamine (n-C18:0) [cytosol]

11. 2-Acyl-sn-glycero-3-phosphoethanolamine (n-C18:1) transporter via facilitated diffusion (periplasm) (2AGPE181tipp)
   2-Acyl-sn-glycero-3-phosphoethanolamine (n-C18:1) [periplasm] -> 2-Acyl-sn-glycero-3-phosphoethanolamine (n-C18:1) [cytosol]

12. 2-Acyl-sn-glycero-3-phosphoglycerol (n-C12:0) transporter via facilitated diffusion (periplasm) (2AGPG120tipp)
   2-Acyl-sn-glycero-3-phosphoglycerol (n-C12:0) [periplasm] -> 2-Acyl-sn-glycero-3-phosphoglycerol (n-C12:0) [cytosol]

13. 2-Acyl-sn-glycero-3-phosphoglycerol (n-C14:0) transporter via facilitated diffusion (periplasm) (2AGPG140tipp)
   2-Acyl-sn-glycero-3-phosphoglycerol (n-C14:0) [periplasm] -> 2-Acyl-sn-glycero-3-phosphoglycerol (n-C14:0) [cytosol]

14. 2-Acyl-sn-glycero-3-phosphoglycerol (n-C16:0) transporter via facilitated diffusion (periplasm) (2AGPG160tipp)
   2-Acyl-sn-glycero-3-phosphoglycerol (n-C16:0) [periplasm] -> 2-Acyl-sn-glycero-3-phosphoglycerol (n-C16:0) [cytosol]

15. 2-Acyl-sn-glycero-3-phosphoglycerol (n-C16:1) transporter via facilitated diffusion (periplasm) (2AGPG161tipp)
   2-Acyl-sn-glycero-3-phosphoglycerol (n-C16:1) [periplasm] -> 2-Acyl-sn-glycero-3-phosphoglycerol (n-C16:1) [cytosol]

16. 2-Acyl-sn-glycero-3-phosphoglycerol (n-C18:0) transporter via facilitated diffusion (periplasm) (2AGPG180tipp)
   2-Acyl-sn-glycero-3-phosphoglycerol (n-C18:0) [periplasm] -> 2-Acyl-sn-glycero-3-phosphoglycerol (n-C18:0) [cytosol]

17. 2-Acyl-sn-glycero-3-phosphoglycerol (n-C18:1) transporter via facilitated diffusion (periplasm) (2AGPG181tipp)
   2-Acyl-sn-glycero-3-phosphoglycerol (n-C18:1) [periplasm] -> 2-Acyl-sn-glycero-3-phosphoglycerol (n-C18:1) [cytosol]

18. 4-hydroxybenzoaldehyde transport in via proton symport  (periplasm) (4HBALDt2pp)
   H+ [periplasm] + 4-Hydroxybenzaldehyde [periplasm] -> H+ [cytosol] + 4-Hydroxybenzaldehyde [cytosol]

19. 4 hydroxyphenylacetate transport in via proton symport periplasm (4HOXPACt2pp)
   H+ [periplasm] + 4-Hydroxyphenylacetate [periplasm] -> H+ [cytosol] + 4-Hydroxyphenylacetate [cytosol]
   Genes: WP_018364726.1

20. Adenine transport via proton symport (reversible) (periplasm) (ADEt2rpp)
   Adenine [periplasm] + H+ [periplasm] <-> Adenine [cytosol] + H+ [cytosol]
   Genes: WP_018364538.1

21. D-alanyl-D-alanine (DalaDala) transport via ABC system (periplasm) (ALAALAabcpp)
   ATP [cytosol] + H2O [cytosol] + D-Alanyl-D-alanine [periplasm] -> ADP [cytosol] + D-Alanyl-D-alanine [cytosol] + H+ [cytosol] + Phosphate [cytosol]

22. L-ascorbate transport via PEP:Pyr PTS (periplasm) (ASCBptspp)
   Phosphoenolpyruvate [cytosol] + L-Ascorbate [periplasm] -> L-ascorbate-6-phosphate [cytosol] + Pyruvate [cytosol]

23. Benzaldehyde transport in via proton symport (periplasm) (BZALt2pp)
   H+ [periplasm] + Benzaldehyde [periplasm] -> H+ [cytosol] + Benzaldehyde [cytosol]

24. Coprogen transport via ABC system (periplasm) (CPGNabcpp)
   ATP [cytosol] + H2O [cytosol] + Coprogen [periplasm] -> ADP [cytosol] + Coprogen [cytosol] + H+ [cytosol] + Phosphate [cytosol]

25. L-cysteine uptake via ABC system (periplasm) (CYSabcpp), EC 3.6.3.21
   ATP [cytosol] + H2O [cytosol] + L-Cysteine [periplasm] -> ADP [cytosol] + L-Cysteine [cytosol] + H+ [cytosol] + Phosphate [cytosol]
   Genes: WP_018363418.1 and WP_018365458.1 and WP_018365459.1

26. D-arabinose transport via proton antiport (periplasm) (DARBt3ipp)
   H+ [periplasm] + D Arabinose [cytosol] -> H+ [cytosol] + D Arabinose [periplasm]
   Genes: WP_018364390.1

27. Formaldehyde transport via diffusion (periplasm) (FALDtpp)
   Formaldehyde [periplasm] <-> Formaldehyde [cytosol]
   Genes: none (spontaneous)

28. H2O transport via diffusion (periplasm) (H2Otpp)
   H2O [periplasm] <-> H2O [cytosol]
   Genes: WP_018365165.1 (can also be spontaneous)

29. S-methylmethionine permease (periplasm) (MMETt2pp)
   H+ [periplasm] + S-Methyl-L-methionine [periplasm] -> H+ [cytosol] + S-Methyl-L-methionine [cytosol]
   Genes: WP_018365321.1

30. Phosphatidate transport via ABC system (n-C12:0, periplasm) (PA120abcpp)
   ATP [cytosol] + H2O [cytosol] + 1,2-didodecanoyl-sn-glycerol 3-phosphate [cytosol] -> ADP [cytosol] + H+ [cytosol] + Phosphate [cytosol] + 1,2-didodecanoyl-sn-glycerol 3-phosphate [periplasm]
   Genes: WP_018363392.1 or WP_018363520.1

31. Phosphatidate transport via ABC system (n-C14:0, periplasm) (PA140abcpp)
   ATP [cytosol] + H2O [cytosol] + 1,2-ditetradecanoyl-sn-glycerol 3-phosphate [cytosol] -> ADP [cytosol] + H+ [cytosol] + Phosphate [cytosol] + 1,2-ditetradecanoyl-sn-glycerol 3-phosphate [periplasm]
   Genes: WP_018363392.1 or WP_018363520.1

32. Phosphatidate transport via ABC system (n-C16:0, periplasm) (PA160abcpp)
   ATP [cytosol] + H2O [cytosol] + 1,2-dihexadecanoyl-sn-glycerol 3-phosphate [cytosol] -> ADP [cytosol] + H+ [cytosol] + Phosphate [cytosol] + 1,2-dihexadecanoyl-sn-glycerol 3-phosphate [periplasm]
   Genes: WP_018363392.1 or WP_018363520.1

33. Phosphatidate transport via ABC system (n-C18:0, periplasm) (PA180abcpp)
   ATP [cytosol] + H2O [cytosol] + 1,2-dioctadecanoyl-sn-glycerol 3-phosphate [cytosol] -> ADP [cytosol] + H+ [cytosol] + Phosphate [cytosol] + 1,2-dioctadecanoyl-sn-glycerol 3-phosphate [periplasm]
   Genes: WP_018363392.1 or WP_018363520.1

34. Phosphatidate transport via ABC system (n-C18:1, periplasm) (PA181abcpp)
   ATP [cytosol] + H2O [cytosol] + 1,2-dioctadec-11-enoyl-sn-glycerol 3-phosphate [cytosol] -> ADP [cytosol] + H+ [cytosol] + Phosphate [cytosol] + 1,2-dioctadec-11-enoyl-sn-glycerol 3-phosphate [periplasm]
   Genes: WP_018363392.1 or WP_018363520.1

35. Phosphatidylethanolamine transport via ABC system (n-C12:0, periplasm) (PE120abcpp)
   ATP [cytosol] + H2O [cytosol] + Phosphatidylethanolamine (didodecanoyl, n-C12:0) [cytosol] -> ADP [cytosol] + H+ [cytosol] + Phosphate [cytosol] + Phosphatidylethanolamine (didodecanoyl, n-C12:0) [periplasm]
   Genes: WP_018363392.1 or WP_018363497.1 or WP_018363520.1

36. Phosphatidylethanolamine transport via ABC system (n-C14:0, periplasm) (PE140abcpp)
   ATP [cytosol] + H2O [cytosol] + Phosphatidylethanolamine (ditetradecanoyl, n-C14:0) [cytosol] -> ADP [cytosol] + H+ [cytosol] + Phosphate [cytosol] + Phosphatidylethanolamine (ditetradecanoyl, n-C14:0) [periplasm]
   Genes: WP_018363392.1 or WP_018363520.1

37. Phosphatidylethanolamine transport via ABC system (n-C16:0, periplasm) (PE160abcpp)
   ATP [cytosol] + H2O [cytosol] + Phosphatidylethanolamine (dihexadecanoyl, n-C16:0) [cytosol] -> ADP [cytosol] + H+ [cytosol] + Phosphate [cytosol] + Phosphatidylethanolamine (dihexadecanoyl, n-C16:0) [periplasm]
   Genes: WP_018363392.1 or WP_018363497.1 or WP_018363520.1

38. Phosphatidylethanolamine transport via ABC system (n-C18:0, periplasm) (PE180abcpp)
   ATP [cytosol] + H2O [cytosol] + Phosphatidylethanolamine (dioctadecanoyl, n-C18:0) [cytosol] -> ADP [cytosol] + H+ [cytosol] + Phosphate [cytosol] + Phosphatidylethanolamine (dioctadecanoyl, n-C18:0) [periplasm]
   Genes: WP_018363392.1 or WP_018363497.1 or WP_018363520.1

39. Phosphatidylethanolamine transport via ABC system (n-C18:1, periplasm) (PE181abcpp)
   ATP [cytosol] + H2O [cytosol] + Phosphatidylethanolamine (dioctadec-11-enoyl, n-C18:1) [cytosol] -> ADP [cytosol] + H+ [cytosol] + Phosphate [cytosol] + Phosphatidylethanolamine (dioctadec-11-enoyl, n-C18:1) [periplasm]
   Genes: WP_018363392.1 or WP_018363497.1 or WP_018363520.1

40. Phosphatidylglycerophosphate transport via ABC system (n-C12:0, periplasm) (PGP120abcpp)
   ATP [cytosol] + H2O [cytosol] + Phosphatidylglycerophosphate (didodecanoyl, n-C12:0) [cytosol] -> ADP [cytosol] + H+ [cytosol] + Phosphate [cytosol] + Phosphatidylglycerophosphate (didodecanoyl, n-C12:0) [periplasm]
   Genes: WP_018363392.1 or WP_018363497.1 or WP_018363520.1

41. Phosphatidylglycerophosphate transport via ABC system (n-C14:0, periplasm) (PGP140abcpp)
   ATP [cytosol] + H2O [cytosol] + Phosphatidylglycerophosphate (ditetradecanoyl, n-C14:0) [cytosol] -> ADP [cytosol] + H+ [cytosol] + Phosphate [cytosol] + Phosphatidylglycerophosphate (ditetradecanoyl, n-C14:0) [periplasm]
   Genes: WP_018363392.1 or WP_018363520.1

42. Phosphatidylglycerophosphate transport via ABC system (n-C16:0, periplasm) (PGP160abcpp)
   ATP [cytosol] + H2O [cytosol] + Phosphatidylglycerophosphate (dihexadecanoyl, n-C16:0) [cytosol] -> ADP [cytosol] + H+ [cytosol] + Phosphate [cytosol] + Phosphatidylglycerophosphate (dihexadecanoyl, n-C16:0) [periplasm]
   Genes: WP_018363392.1 or WP_018363497.1 or WP_018363520.1

43. Phosphatidylglycerophosphate transport via ABC system (n-C16:1, periplasm) (PGP161abcpp)
   ATP [cytosol] + H2O [cytosol] + Phosphatidylglycerophosphate (dihexadec-9-enoyl, n-C16:1) [cytosol] -> ADP [cytosol] + H+ [cytosol] + Phosphate [cytosol] + Phosphatidylglycerophosphate (dihexadec-9-enoyl, n-C16:1) [periplasm]
   Genes: WP_018363392.1 or WP_018363497.1 or WP_018363520.1

44. Phosphatidylglycerophosphate transport via ABC system (n-C18:0, periplasm) (PGP180abcpp)
   ATP [cytosol] + H2O [cytosol] + Phosphatidylglycerophosphate (dioctadecanoyl, n-C18:0) [cytosol] -> ADP [cytosol] + H+ [cytosol] + Phosphate [cytosol] + Phosphatidylglycerophosphate (dioctadecanoyl, n-C18:0) [periplasm]
   Genes: WP_018363392.1 or WP_018363497.1 or WP_018363520.1

45. Phosphatidylglycerophosphate transport via ABC system (n-C18:1, periplasm) (PGP181abcpp)
   ATP [cytosol] + H2O [cytosol] + Phosphatidylglycerophosphate (dioctadec-11-enoyl, n-C18:1) [cytosol] -> ADP [cytosol] + H+ [cytosol] + Phosphate [cytosol] + Phosphatidylglycerophosphate (dioctadec-11-enoyl, n-C18:1) [periplasm]
   Genes: WP_018363392.1 or WP_018363497.1 or WP_018363520.1

46. Putrescine transport via ABC system (periplasm) (PTRCabcpp), EC 3.6.3.31
   ATP [cytosol] + H2O [cytosol] + Putrescine [periplasm] -> ADP [cytosol] + H+ [cytosol] + Phosphate [cytosol] + Putrescine [cytosol]
   Genes: WP_018364739.1

47. Putrescine/ornithine antiporter (periplasm) (PTRCORNt7pp)
   Ornithine [cytosol] + Putrescine [periplasm] <-> Putrescine [cytosol] + Ornithine [periplasm]

48. L-serine via sodium symport (periplasm) (SERt4pp)
   Sodium [periplasm] + L-Serine [periplasm] -> Sodium [cytosol] + L-Serine [cytosol]
   Genes: WP_018364469.1

49. Sucrose transport via PEP:Pyr  (periplasm) (SUCptspp)
   Phosphoenolpyruvate [cytosol] + Sucrose [periplasm] -> Pyruvate [cytosol] + Sucrose 6-phosphate [cytosol]
   Genes: WP_018364388.1

50. L-threonine reversible transport via proton symport (periplasm) (THRt2rpp)
   H+ [periplasm] + L-Threonine [periplasm] <-> H+ [cytosol] + L-Threonine [cytosol]

51. L-threonine  via sodium symport (periplasm) (THRt4pp)
   Sodium [periplasm] + L-Threonine [periplasm] -> Sodium [cytosol] + L-Threonine [cytosol]
   Genes: WP_018364469.1

52. Uridine transport in via proton symport (periplasm) (URIt2pp)
   H+ [periplasm] + Uridine [periplasm] <-> H+ [cytosol] + Uridine [cytosol]

53. Glutathione export via ABC system (cytoplasm to periplasm) (GTHRDabc2pp)
   ATP [cytosol] + Reduced glutathione [cytosol] + H2O [cytosol] -> ADP [cytosol] + H+ [cytosol] + Phosphate [cytosol] + Reduced glutathione [periplasm]
   Genes: WP_018365116.1

54. Reduced glutathione via ABC system (periplasm) (GTHRDabcpp)
   ATP [cytosol] + H2O [cytosol] + Reduced glutathione [periplasm] -> ADP [cytosol] + Reduced glutathione [cytosol] + H+ [cytosol] + Phosphate [cytosol]